NAD(+) biosynthesis in Bos taurus

Class: Cofactor biosynthesis. Proteins placed by automatic annotation (unreviewed entries).

Sub-pathway: nicotinamide D-ribonucleotide from 5-phospho-alpha-D-ribose 1-diphosphate and nicotinamide
Step 1 of 1: nicotinamide phosphoribosyltransferase (EC 2.4.2.12). Genes: NAMPT (A7E362)
  beta-nicotinamide D-ribonucleotide + diphosphate = 5-phospho-alpha-D-ribose 1-diphosphate + nicotinamide + H(+) [RHEA:16149]

Sub-pathway: nicotinate D-ribonucleotide from nicotinate
Step 1 of 1: nicotinate phosphoribosyltransferase (EC 6.3.4.21). Genes: NAPRT1 (B0JYM3), NAPRT (F1N3B0)
  5-phospho-alpha-D-ribose 1-diphosphate + nicotinate + ATP + H2O = nicotinate beta-D-ribonucleotide + ADP + phosphate + diphosphate [RHEA:36163]

Sub-pathway: quinolinate from L-kynurenine
Step 1 of 3: kynurenine 3-monooxygenase (EC 1.14.13.9). Genes: KMO (A0A3Q1M294)
  L-kynurenine + NADPH + O2 + H(+) = 3-hydroxy-L-kynurenine + NADP(+) + H2O [RHEA:20545]
Step 2 of 3: kynureninase (EC 3.7.1.3). Genes: KYNU (F1MCH2)
  L-kynurenine + H2O = anthranilate + L-alanine + H(+) [RHEA:16813]
  3-hydroxy-L-kynurenine + H2O = 3-hydroxyanthranilate + L-alanine + H(+) [RHEA:25143]
Step 2 of 3: kynureninase (EC 3.7.1.3). Genes: KYNU (A0A3Q1MB81)
  3-hydroxy-L-kynurenine + H2O = 3-hydroxyanthranilate + L-alanine + H(+) [RHEA:25143]
  L-kynurenine + H2O = anthranilate + L-alanine + H(+) [RHEA:16813]
Step 3 of 3: 3-hydroxyanthranilate 3,4-dioxygenase (EC 1.13.11.6). Genes: HAAO (A0A452DIN3)
  3-hydroxyanthranilate + O2 = (2Z,4Z)-2-amino-3-carboxymuconate 6-semialdehyde [RHEA:17953]

Sub-pathway: nicotinate D-ribonucleotide from quinolinate
Step 1 of 1: nicotinate-nucleotide diphosphorylase (carboxylating) (EC 2.4.2.19). Genes: QPRT (A0A3Q1M3Z8)
  nicotinate beta-D-ribonucleotide + CO2 + diphosphate = quinolinate + 5-phospho-alpha-D-ribose 1-diphosphate + 2 H(+) [RHEA:12733]

Sub-pathway: deamido-NAD(+) from nicotinate D-ribonucleotide
Step 1 of 1: nicotinate-nucleotide adenylyltransferase (EC 2.7.7.18); nicotinamide-nucleotide adenylyltransferase (EC 2.7.7.1). Genes: ENSBTAG00000051936.3 (G5E6K1), NMNAT2 (A0A3Q1LLQ4)
  nicotinate beta-D-ribonucleotide + ATP + H(+) = deamido-NAD(+) + diphosphate [RHEA:22860]
  beta-nicotinamide D-ribonucleotide + ATP + H(+) = diphosphate + NAD(+) [RHEA:21360]

Sub-pathway: NAD(+) from deamido-NAD(+) (L-Gln route)
Step 1 of 1: NAD(+) synthase (glutamine-hydrolyzing) (EC 6.3.5.1). Genes: NADSYN1 (A0A452DIQ2)
  deamido-NAD(+) + L-glutamine + ATP + H2O = L-glutamate + AMP + diphosphate + NAD(+) + H(+) [RHEA:24384]
